Pathway: Thiamine metabolism - Gymnogyps californianus (California condor)
KEGG pathway gcl00730
Organism: Gymnogyps californianus (California condor) (Eukaryotes > Animals > Birds > Accipitriformes)
The steps and any description are KEGG's general ones. This genome's genes are matched to them by orthology.
Class: Metabolism > Metabolism of cofactors and vitamins

[Reactions]
Thiamin monophosphate => Thiamine. Thiamin monophosphate + H2O <=> Thiamine + Orthophosphate (R02135, EC 3.1.3.1, 3.1.3.2). Catalysed by alkaline phosphatase: 127020017, 127020190, ALPL (127024814); low molecular weight phosphotyrosine protein phosphatase: ACP1 (127013972).
Thiamine => Thiamin diphosphate. ATP + Thiamine <=> AMP + Thiamin diphosphate (R00619, EC 2.7.6.2). Catalysed by thiamine pyrophosphokinase: TPK1 (127012780).
Thiamin diphosphate => Thiamin monophosphate. Thiamin diphosphate + H2O <=> Thiamin monophosphate + Orthophosphate (R00615, EC 3.6.1.15). Catalysed by nucleoside-triphosphatase: NTPCR (127014466).
Thiamin diphosphate => Thiamin triphosphate. Thiamin diphosphate + ADP <=> Thiamin triphosphate + AMP (R11319, EC 2.7.4.3). Catalysed by adenylate kinase: AK7 (127016712), AK5 (127019093), AK4 (127019335), AK8 (127023676), AK1 (127023708), AK2 (127024974).
[Enzyme]-cysteine + L-Cysteine => [Enzyme]-S-sulfanylcysteine. [Enzyme]-cysteine + L-Cysteine <=> [Enzyme]-S-sulfanylcysteine + L-Alanine (R07460, EC 2.8.1.7). Catalysed by cysteine desulfurase: NFS1 (127023308).
